Alcoholic liver disease - Dipodomys merriami (Merriam's kangaroo rat)
KEGG pathway dmer04936
Organism: Dipodomys merriami (Merriam's kangaroo rat) (Eukaryotes > Animals > Mammals > Rodents)
Derived from the reference map by orthology, which does not show that the pathway is active here.
Only part of this genome's gene assignments is listed here.
Class: Human Diseases > Endocrine and metabolic disease

Alcoholic liver disease (ALD) refers to the damages to the liver and its functions due to alcohol overconsumption. It ranges from simple steatosis to steatohepatitis, cirrhosis, and even hepatocellular carcinoma. Alcohol consumption promotes liver inflammation by increasing the translocation of gut-derived endotoxins to the portal circulation and activating Kupffer cells to produce TNF-alpha through the LPS/Toll like receptor (TLR) 4 pathways. TNF-alpha induces hepatocellular damage. When alcohol intake is chronic and heavy, steatosis is caused via generation of acetaldehyde, reactive oxygen species (ROS) and ER stress. ROS inhibits key hepatic transcriptional regulators such as AMP-activated kinase (AMPK) and peroxisome proliferator-activated receptor alpha (PPAR-alpha), which are responsible for fatty acid oxidation and export via ACC and CPT-1. The blockade of AMPK also leads to overexpression of SREBP-1, resulting in an increase of de novo lipogenesis. Moreover, excessive intracellular ROS production induced by ethanol and its metabolite have a critical role in ethanol-induced apoptosis, which may be the critical process in the exacerbation of ALD. It is inferred that the apoptotic signal derived from ROS that was produced by NOX, is mainly transduced through the JNK and p38 MAPK pathways.

[Interactions and regulation (reference wiring, genes placed by orthology)]
* Key: -> activation, -| inhibition, => induced expression, =| repressed expression, --- binding, -+- dissociation, ..> indirect effect, -/- lost interaction, ... state change.
* C2 -> C3
* C4a -> C3
* Cd14 -> Tlr4
* Tlr4 -> the complex of Myd88 + Tirap/138826587 [TIRAP]
* Ethanol -> C1qb
* the complex of Ly96 + Tlr4 -> Ticam1
* Ticam1 -> the complex of Traf3 + Traf6
* Myd88 -> the complex of Irak1 + Irak4
* the complex of Irak1 + Irak4 -> Traf6
* Traf6 -> the complex of Map3k7 + Tab1 + Tab2
* the complex of Map3k7 + Tab1 + Tab2 -> Chuk/Ikbkb/Ikbkg (phosphorylation)
* Chuk/Ikbkb/Ikbkg phosphorylates Nfkbia
* Traf3 -> the complex of Tbk1 + Ikbke
* the complex of Tbk1 + Ikbke -> Irf3 (phosphorylation)
* Irf3 => 138816943 [IFNA] group (138816943 [IFNA], 138816946 [IFNA], 138816956 [IFNA], 138816961 [IFNA], 138816976 [IFNA], 138816983 [IFNA], 138816990 [IFNA], 138817004 [IFNA], 138817010 [IFNA]); Ifnb1
* Nfkb1/138818806 [RELA] -/- Nfkbia
* Nfkb1/138818806 [RELA] => Tnf; Il1b; Il6; Il12a/Il12b; Cxcl8
* the complex of 138816401 [IL17RA]/138817910 [IL17RA] + 138822690 [IL17RC]/138824796 [IL17RC] -> Nfkbia (indirect effect)
* Nfkb1/138818806 [RELA] => 138821058 [CXCL1_2_3]/138821074 [CXCL1_2_3]
* 138818231 [TNFSF6]/138819730 [TNFSF6] -> Fas
* Fas -> Fadd
* Fadd -> Casp8
* Casp8 -> Casp3
* Tnf -> Tnfrsf1a
* Tnfrsf1a -> the complex of Fadd + 138815423 [TRADD]; the complex of Ripk1 + 138815423 [TRADD]
* Tnfrsf1a -> Srebf1 (indirect effect)
* the complex of Fadd + 138815423 [TRADD] -> Casp8
* the complex of Ripk1 + 138815423 [TRADD] -> the complex of Map3k7 + Tab3 + Tab2
* the complex of Map3k7 + Tab3 + Tab2 -> Chuk/Ikbkb/Ikbkg (phosphorylation)
* Srebf1 -> Srebf1 (indirect effect)
* Srebf1 => Fasn; Acaca; Lpin3/Lpin1/Lpin2
* Tra2a/Tra2b -> Lpin3/Lpin1/Lpin2
* Lpin3/Lpin1/Lpin2 -> the complex of Ppara + Ppargc1a
* Lpin3/Lpin1/Lpin2 -| Srebf1
* the complex of Ppara + Ppargc1a => Cpt1a; Acadvl; Acadm; Acox1/Acox3; Fabp1/138804720 [FABP1]
* Adipoq -> Adipor1/138804538 [ADIPOR]/138820401 [ADIPOR]
* Adipor1/138804538 [ADIPOR]/138820401 [ADIPOR] -> Calcium cation (indirect effect)
* Calcium cation -> 138840932 [CAMKK2]
* 138840932 [CAMKK2] -> Prkaa2 group (Prkaa2, Prkaa1, Prkag2, Prkag3, Prkag1) (phosphorylation)
* Prkaa2 group -> Ppargc1a (phosphorylation)
* Prkaa2 group -| Acacb/138829826 [ACACB]; Acaca (phosphorylation)
* Prkaa2 group -> NAD+
* Prkaa2 group -| Srebf1 (indirect effect)
* Ethanol -| Adipor1/138804538 [ADIPOR]/138820401 [ADIPOR]; Prkaa2 group (indirect effect)
* Ethanol -> Nox4
* Nox4 -> Reactive oxygen species
* Reactive oxygen species -| Akt3/138811222 [AKT]
* Reactive oxygen species -> Map3k5; Map2k3/Map2k6; Map3k14
* Map3k5 -> Map2k4/Map2k7
* Map2k4/Map2k7 -> Mapk9/Mapk10/Mapk8 (phosphorylation)
* Akt3/138811222 [AKT] -> Ctnnb1 (phosphorylation)
* Akt3/138811222 [AKT] -| Gsk3b (phosphorylation)
* Gsk3b -| Ctnnb1 (phosphorylation)
* Ctnnb1 -> Tcf7/Tcf7l2/Lef1
* Tcf7/Tcf7l2/Lef1 => Ccnd1
* Map2k3/Map2k6 -> Mapk12/Mapk13/Mapk14
* Map3k14 -> Chuk/Ikbkb/Ikbkg
* Nfkbia -/- Nfkb1/138818806 [RELA]
* Acetaldehyde -| Prkaa2 group (indirect effect)
* Malonyl-CoA -| Cpt1a/Cpt1b/Cpt1c
* Reactive oxygen species -| Prkaa2 group (indirect effect)

[Genes]
* 138826923: S-(hydroxymethyl)glutathione dehydrogenase / alcohol dehydrogenase [K00121; EC 1.1.1.284, 1.1.1.1]
* 138816180: LOW QUALITY PROTEIN: aldehyde dehydrogenase X, mitochondrial-like [K00128; EC 1.2.1.3]
* Aldh9a1 (138835701): aldehyde dehydrogenase family 9 member A1 [K00149; EC 1.2.1.47, 1.2.1.3]
* Acox1 (138807321): acyl-CoA oxidase [K00232; EC 1.3.3.6]
* Acox3 (138826535): acyl-CoA oxidase [K00232; EC 1.3.3.6]
* Acadm (138816991): acyl-CoA dehydrogenase [K00249; EC 1.3.8.7]
* Fasn (138833275): fatty acid synthase, animal type [K00665; EC 2.3.1.85]
* C2 (138828219): complement component 2 [K01332; EC 3.4.21.43]
* Acacb (138808438): acetyl-CoA carboxylase / biotin carboxylase 2 [K01946; EC 6.4.1.2, 6.3.4.14, 2.1.3.15]
* 138829826: acetyl-CoA carboxylase / biotin carboxylase 2 [K01946; EC 6.4.1.2, 6.3.4.14, 2.1.3.15]
* Ctnnb1 (138823960): catenin beta 1 [K02105]
* Casp3 (138823254): caspase 3 [K02187; EC 3.4.22.56]
* Fadd (138818686): FAS-associated death domain protein [K02373]
* Nfkb1 (138826947): nuclear factor NF-kappa-B p105 subunit [K02580]
* Tcf7 (138807914): transcription factor 7 [K02620]
* Ripk1 (138828486): receptor-interacting serine/threonine-protein kinase 1 [K02861; EC 2.7.11.1]
* Gsk3b (138832329): glycogen synthase kinase 3 beta [K03083; EC 2.7.11.26]
* Tnf (138827774): (RefSeq) tumor necrosis factor [K03156]
* Tnfrsf1a (138815608): (RefSeq) tumor necrosis factor receptor superfamily member 1A [K03158]
* 138815423: tumor necrosis factor receptor type 1-associated DEATH domain protein-like [K03171]
* Traf3 (138810418): TNF receptor-associated factor 3 [K03174]
* Traf6 (138833973): TNF receptor-associated factor 6 [K03175; EC 2.3.2.27]
* C1qb (138838326): complement C1q subcomponent subunit B [K03987]
* C4a (138828213): complement component 4 [K03989]
* C3 (138817686): complement component 3 [K03990]
* 138803184: complement component 5 [K03994]
* C5 (138820830): complement component 5 [K03994]
* 138818231: tumor necrosis factor ligand superfamily member 6-like [K04389]
* 138819730: tumor necrosis factor ligand superfamily member 6-like [K04389]
* Fas (138826105): (RefSeq) tumor necrosis factor receptor superfamily member 6 [K04390]
* Cd14 (138837409): monocyte differentiation antigen CD14 [K04391]
* Casp8 (138809266): caspase 8 [K04398; EC 3.4.22.61]
* Tab1 (138811759): TAK1-binding protein 1 [K04403]
* Tab2 (138819290): TAK1-binding protein 2 [K04404]
* Map3k5 (138819251): mitogen-activated protein kinase kinase kinase 5 [K04426; EC 2.7.11.25]
* Map3k7 (138819394): mitogen-activated protein kinase kinase kinase 7 [K04427; EC 2.7.11.25]
* Map2k4 (138830556): mitogen-activated protein kinase kinase 4 [K04430; EC 2.7.12.2]
* Map2k7 (138813871): mitogen-activated protein kinase kinase 7 [K04431; EC 2.7.12.2]
* Map2k3 (138830783): mitogen-activated protein kinase kinase 3 [K04432; EC 2.7.12.2]
* Map2k6 (138807415): mitogen-activated protein kinase kinase 6 [K04433; EC 2.7.12.2]
* Mapk9 (138807956): mitogen-activated protein kinase 8/9/10 (c-Jun N-terminal kinase) [K04440; EC 2.7.11.24]
* Mapk10 (138820600): mitogen-activated protein kinase 8/9/10 (c-Jun N-terminal kinase) [K04440; EC 2.7.11.24]
* Mapk8 (138825964): mitogen-activated protein kinase 8/9/10 (c-Jun N-terminal kinase) [K04440; EC 2.7.11.24]
* Mapk12 (138811934): p38 MAP kinase [K04441; EC 2.7.11.24]
* Mapk13 (138828128): p38 MAP kinase [K04441; EC 2.7.11.24]
* Mapk14 (138828129): p38 MAP kinase [K04441; EC 2.7.11.24]
* 138811222: RAC-beta serine/threonine-protein kinase [K04456; EC 2.7.11.1]
* Akt3 (138841229): RAC-gamma serine/threonine-protein kinase isoform X1 [K04456; EC 2.7.11.1]
* Map3k14 (138830953): mitogen-activated protein kinase kinase kinase 14 [K04466; EC 2.7.11.25]
* Chuk (138809011): inhibitor of nuclear factor kappa-B kinase subunit alpha [K04467; EC 2.7.11.10]
* Tcf7l2 (138803881): transcription factor 7-like 2 [K04491]
* Lef1 (138826977): lymphoid enhancer-binding factor 1 [K04492]
* Ccnd1 (138818680): G1/S-specific cyclin-D1 [K04503]
* Il1b (138821217): (RefSeq) interleukin-1 beta [K04519]
* Myd88 (138841649): myeloid differentiation primary response protein MyD88 [K04729]
* Irak1 (138839972): interleukin-1 receptor-associated kinase 1 [K04730; EC 2.7.11.1]
* Irak4 (138839718): interleukin-1 receptor-associated kinase 4 [K04733; EC 2.7.11.1]
* Nfkbia (138830337): NF-kappa-B inhibitor alpha [K04734]
* 138818806: transcription factor p65 isoform X1 [K04735]
* 138816401: interleukin-17 receptor A-like [K05164]
* 138817910: interleukin-17 receptor A-like [K05164]
* 138822690: interleukin-17 receptor C-like isoform X1 [K05166]
* 138824796: interleukin-17 receptor C-like isoform X1 [K05166]
* 138804065: lipopolysaccharide-binding protein-like [K05399]
* 138816357: lipopolysaccharide-binding protein-like [K05399]
* Ly96 (138839063): lymphocyte antigen 96 [K05400]
* 138826587: toll-interleukin 1 receptor (TIR) domain-containing adaptor protein [K05403]
* Tirap (138838876): toll-interleukin 1 receptor (TIR) domain-containing adaptor protein [K05403]
* Il6 (138810239): (RefSeq) interleukin-6 [K05405]
* Il12a (138827320): (RefSeq) interleukin-12 subunit alpha [K05406]
* Tbk1 (138803879): TANK-binding kinase 1 [K05410; EC 2.7.11.10]
* Irf3 (138812782): interferon regulatory factor 3 [K05411]
* 138816943: interferon alpha-2-like [K05414]
* 138816946: interferon alpha-3-like [K05414]
* 138816956: interferon alpha-3-like [K05414]
* 138816961: interferon alpha-3-like [K05414]
* 138816976: interferon alpha-3-like [K05414]
* 138816983: interferon alpha-3-like [K05414]
* 138816990: interferon alpha-3-like [K05414]
* 138817004: interferon alpha-3-like [K05414]
* 138817010: interferon alpha-2-like [K05414]
* Ifnb1 (138816942): (RefSeq) interferon beta [K05415]
* Il12b (138808079): (RefSeq) interleukin-12 subunit beta [K05425]
* 138821058: growth-regulated alpha protein-like [K05505]
* 138821074: permeability factor 2-like [K05505]
* Ticam1 (138817549): toll-like receptor adapter molecule 1 [K05842]
* Srebf1 (138830796): sterol regulatory element-binding transcription factor 1 [K07197]
* Prkaa2 (138803307): 5'-AMP-activated protein kinase, catalytic alpha subunit [K07198; EC 2.7.11.31]
* Prkaa1 (138840747): 5'-AMP-activated protein kinase, catalytic alpha subunit [K07198; EC 2.7.11.31]
* Prkag2 (138809955): 5'-AMP-activated protein kinase, regulatory gamma subunit [K07200]
* Prkag3 (138823551): 5'-AMP-activated protein kinase, regulatory gamma subunit [K07200]
* Prkag1 (138840274): 5'-AMP-activated protein kinase, regulatory gamma subunit [K07200]
* Foxo1 (138814081): forkhead box protein O1 [K07201]
* 138817895: forkhead box protein O1 [K07201]
* Ppargc1a (138820886): alpha peroxisome proliferator-activated receptor gamma coactivator 1-alpha [K07202]
* Ikbkb (138823137): inhibitor of nuclear factor kappa-B kinase subunit beta [K07209; EC 2.7.11.10]
* Ikbkg (138839958): inhibitor of nuclear factor kappa-B kinase subunit gamma [K07210]
* Ikbke (138841113): inhibitor of nuclear factor kappa-B kinase subunit epsilon [K07211; EC 2.7.11.10]
* Ppara (138811883): peroxisome proliferator-activated receptor alpha [K07294]
* Adipoq (138832215): (RefSeq) adiponectin [K07296]
* 138804538: adiponectin receptor [K07297]
* 138820401: adiponectin receptor [K07297]
* Adipor1 (138841171): adiponectin receptor [K07297]
* 138840932: calcium/calmodulin-dependent protein kinase kinase 2 isoform X1 [K07359; EC 2.7.11.17]
* 138818555: cytochrome P450 2E1-like [K07415; EC 1.14.14.-]
* 138822588: cytochrome P450 2E1 [K07415; EC 1.14.14.-]
* 138804720: fatty acid-binding protein 1, liver [K08750]
* Fabp1 (138825235): fatty acid-binding protein 1, liver [K08750]
* Cpt1a (138818697): carnitine O-palmitoyltransferase 1, liver isoform [K08765; EC 2.3.1.21]
* Foxo3 (138819412): forkhead box protein O3 [K09408]
* Acadvl (138813264): very long chain acyl-CoA dehydrogenase [K09479; EC 1.3.8.9]
* Cxcl8 (138820549): (RefSeq) interleukin-8 [K10030]
* Tlr4 (138820739): toll-like receptor 4 [K10160]
* Acaca (138830636): acetyl-CoA carboxylase / biotin carboxylase 1 [K11262; EC 6.4.1.2, 6.3.4.14, 2.1.3.15]
* Tab3 (138840420): TAK1-binding protein 3 [K12793]
* Tra2a (138809505): transformer-2 protein [K12897]
* Tra2b (138832204): transformer-2 protein [K12897]
* Adh7 (138826783): alcohol dehydrogenase 1/7 [K13951; EC 1.1.1.1]
* 138826929: alcohol dehydrogenase 1/7 [K13951; EC 1.1.1.1]
* Lpin3 (138805172): phosphatidate phosphatase LPIN [K15728; EC 3.1.3.4]
* Lpin1 (138822481): phosphatidate phosphatase LPIN [K15728; EC 3.1.3.4]
* Lpin2 (138832107): phosphatidate phosphatase LPIN [K15728; EC 3.1.3.4]
* Cpt1b (138811844): carnitine O-palmitoyltransferase 1, muscle isoform [K19523; EC 2.3.1.21]
* Cpt1c (138812779): carnitine O-palmitoyltransferase 1, brain isoform [K19524; EC 2.3.1.21]
* Nox4 (138836320): NADPH oxidase 4 [K21423; EC 1.6.3.-]
